Histidine metabolism in Pragia fontium 24613
Subsystem of EMBL GEMs Pragia fontium 24613, a genome-scale metabolic model of Pragia fontium 24613. It holds 15 reactions and 16 genes.
The model file names no subsystems; reactions are grouped by the subsystem or pathway that their identifiers have in BiGG, VMH, KEGG or MetaCyc, so a group may be only a fragment of its pathway.

1. Allantoate amidinohydrolase  reversible, EC 3.5.3.4
   Allantoate + H2O <=> (-)-Ureidoglycolate + Urea  (cytosol)
   Genes: WP_047781235.1

2. Phosphoribosylpyrophosphate synthetase, EC 2.7.6.1
   ATP + Alpha-D-Ribose 5-phosphate <=> AMP + H+ + 5-Phospho-alpha-D-ribose 1-diphosphate  (cytosol)
   Genes: WP_071845464.1

3. ATP phosphoribosyltransferase, EC 2.4.2.17
   ATP + 5-Phospho-alpha-D-ribose 1-diphosphate => Diphosphate + 1-(5-Phosphoribosyl)-ATP  (cytosol)
   Genes: WP_047781253.1

4. Phosphoribosyl-ATP pyrophosphatase, EC 3.6.1.31
   H2O + 1-(5-Phosphoribosyl)-ATP => H+ + Diphosphate + 1-(5-Phosphoribosyl)-AMP  (cytosol)
   Genes: WP_047781260.1

5. Phosphoribosyl-AMP cyclohydrolase, EC 3.5.4.19
   H2O + 1-(5-Phosphoribosyl)-AMP => 1-(5-Phosphoribosyl)-5-[(5-phosphoribosylamino)methylideneamino]imidazole-4-carboxamide  (cytosol)
   Genes: WP_047781260.1

6. 1-(5-phosphoribosyl)-5-[(5-phosphoribosylamino)methylideneamino)imidazole-4-carboxamide isomerase, EC 5.3.1.16
   1-(5-Phosphoribosyl)-5-[(5-phosphoribosylamino)methylideneamino]imidazole-4-carboxamide <=> 5-[(5-phospho-1-deoxyribulos-1-ylamino)methylideneamino]-1-(5-phosphoribosyl)imidazole-4-carboxamide  (cytosol)
   Genes: WP_047781258.1

7. Imidazole-glycerol-3-phosphate synthase, EC 4.1.3.-
   L-Glutamine + 5-[(5-phospho-1-deoxyribulos-1-ylamino)methylideneamino]-1-(5-phosphoribosyl)imidazole-4-carboxamide => 5-Amino-1-(5-Phospho-D-ribosyl)imidazole-4-carboxamide + D-erythro-1-(Imidazol-4-yl)glycerol 3-phosphate + L-Glutamate + H+  (cytosol)
   Genes: WP_047781257.1 and WP_047781259.1

8. Imidazoleglycerol-phosphate dehydratase, EC 4.2.1.19
   D-erythro-1-(Imidazol-4-yl)glycerol 3-phosphate => H2O + 3-(Imidazol-4-yl)-2-oxopropyl phosphate  (cytosol)
   Genes: WP_047781256.1

9. Histidinol-phosphate transaminase, EC 2.6.1.9
   L-Glutamate + 3-(Imidazol-4-yl)-2-oxopropyl phosphate => 2-Oxoglutarate + L-Histidinol phosphate  (cytosol)
   Genes: WP_047781255.1 or WP_047781580.1

10. Histidinol-phosphatase, EC 3.1.3.15
   H2O + L-Histidinol phosphate => L-Histidinol + Phosphate  (cytosol)
   Genes: WP_047781256.1 or WP_047782109.1

11. Histidinol dehydrogenase, EC 1.1.1.23
   H2O + L-Histidinol + 2 NAD+ => 3 H+ + L-Histidine + 2 NADH  (cytosol)
   Genes: WP_047781254.1

12. Histidase r, EC 4.3.1.3
   L-Histidine => Ammonium + Urocanate  (cytosol)
   Genes: WP_047781761.1

13. Urocanase, EC 4.2.1.49
   H2O + Urocanate => 4-Imidazolone-5-propanoate  (cytosol)
   Genes: WP_047781762.1

14. Imidazolonepropionase, EC 3.5.2.7
   H2O + 4-Imidazolone-5-propanoate => H+ + N-Formimidoyl-L-glutamate  (cytosol)
   Genes: WP_047781766.1

15. Formimidoylglutamase, EC 3.5.3.8
   H+ + H2O + N-Formimidoyl-L-glutamate => L-Glutamate + Formamide  (cytosol)
   Genes: WP_047781765.1